# RNA processing > RNA splicing > U1/U2/U4/U5-associated Sm accessory ribonucleoprotein complex > Sm-D2 component

Organism: Cyanidioschyzon merolae
Source: MapMan bin assignment (Mercator4 X4, Ensembl Plants 39)

Genes assigned to this bin (1):
- CYME_CMN302C (similar to Sm protein D2)

Identifier: 16.4.2.3
Parent bin: RNA processing > RNA splicing > U1/U2/U4/U5-associated Sm accessory ribonucleoprotein complex
